ABC transporters - Neisseria lactamica
KEGG pathway nla02010
Organism: Neisseria lactamica (Prokaryotes > Bacteria > Betaproteobacteria > Neisseria)
The steps and any description are KEGG's general ones. This genome's genes are matched to them by orthology.
Class: Environmental Information Processing > Membrane transport

Interactions and regulation (reference wiring, genes placed by orthology)
* Sulfate/Thiosulfate is linked to the complex of cysA + cysW + cysU + NLA_9340 [cysP] (relation type not given).
* Thiamine is linked to the complex of NLA_3410 [thiQ] + NLA_3510 [thiP] + NLA_0140 [thiB] (relation type not given).
* Fe3+ is linked to the complex of fbpC + fbpB + fbpA (relation type not given).
* L-Cystine is linked to the complex of NLA_14400 [tcyC] + NLA_14410 [tcyB] + NLA_14420 [tcyA] (relation type not given).
* Lipoprotein is linked to the complex of NLA_10400 [lolD] + NLA_10410 [lolC_E_F] (relation type not given).
* Putrescine is linked to the complex of NLA_16200 [potI] + NLA_16220 [potG] + NLA_16100 [potF]/NLA_5000 [potF]/NLA_6910 [potF] + NLA_16210 [potH] (relation type not given).
* Lipopolysaccharide is linked to the complex of NLA_4170 [lptB] + NLA_7120 [lptG] + NLA_7130 [lptF] (relation type not given).
* D-Methionine is linked to the complex of NLA_18910 [metN] + NLA_18900 [metI] + gna1946 (relation type not given).
* Phospholipid is linked to the complex of NLA_19090 [mlaF] + NLA_19080 [mlaE] + NLA_19060 [mlaC] + NLA_19070 [mlaD] + NLA_19050 [mlaB] (relation type not given).

Genes
* NLA_9340: putative sulphate-binding protein [K02048]
* cysU (NLA_13570): putative sulphate permease inner membrane protein [K02046]
* cysW (NLA_13580): putative sulphate permease inner membrane protein [K02047]
* cysA (NLA_13590): putative sulphate permease ATP-binding protein [K02045; EC 7.3.2.3]
* fbpA (NLA_15970): major ferric iron binding protein [K02012]
* fbpB (NLA_15980): putative iron-uptake permease inner membrane protein [K02011]
* fbpC (NLA_15990): putative iron-uptake permease ATP-binding protein [K02010; EC 7.2.2.7]
* NLA_0140: putative solute-binding periplasmic protein [K02064]
* NLA_3510: putative permease [K02063]
* NLA_3410: ABC-transport system ATP-binding protein [K02062; EC 7.6.2.15]
* NLA_16100: putative polyamine permease substrate-binding protein [K11073]
* NLA_5000: putative polyamine permease substrate-binding protein [K11073]
* NLA_6910: putative polyamine permease substrate-binding protein [K11073]
* NLA_16200: putative polyamine permease inner membrane protein [K11074]
* NLA_16210: putative polyamine permease inner membrane protein [K11075]
* NLA_16220: putative polyamine permease ATP-binding protein [K11076; EC 7.6.2.16]
* NLA_19060: putative periplasmic transport protein [K07323]
* NLA_19070: putative outer membrane transport protein [K02067]
* NLA_19080: putative ABC transport inner membrane subunit [K02066]
* NLA_19050: hypothetical protein [K07122]
* NLA_19090: putative ABC transport ATP-binding protein [K02065]
* NLA_14420: putative amino acid permease substrate-binding protein [K02424]
* NLA_14410: putative amino acid permease integral membrane protein [K10009]
* NLA_14400: putative amino acid permease ATP-binding protein [K10010; EC 7.4.2.1]
* gna1946 (NLA_18880): outer membrane lipoprotein GNA1946 [K02073]
* NLA_18900: putative inner membrane transport protein [K02072]
* NLA_18910: putative ABC transport ATP-binding subunit [K02071]
* NLA_10410: Putative lipoprotein releasing system transmembrane protein [K09808]
* NLA_10400: putative ABC-transporter ATP-binding protein [K09810; EC 7.6.2.-]
* NLA_7130: conserved hypothetical integral membrane protein [K07091]
* NLA_7120: conserved hypothetical integral membrane protein [K11720]
* NLA_4170: putative ABC transporter ATP-binding protein [K06861; EC 7.5.2.5]
* NLA_16520: putative copper-binding transport system membrane protein [K19341]
* NLA_16530: putative copper-binding transport system, ATP-binding protein [K19340]
* ftsX (NLA_20600): putative ABC transporter integral membrane protein [K09811]
* ftsE (NLA_20590): ABC transporter ATP-binding protein [K09812]
* NLA_18640: putative ABC transporter ATP-binding protein [K11085; EC 7.5.2.6]
* NLA_20000: putative ABC transporter [K18893]
* NLA_16900: Macrolide export ATP-binding/permease protein MacB [K05685; EC 7.6.2.-]
* NLA_9630: hypothetical ABC transporter ATP-binding protein [K02471]
